Pathway: Mismatch repair - Methanobacterium alkalithermotolerans
KEGG pathway meme03430
Organism: Methanobacterium alkalithermotolerans (Prokaryotes > Archaea > Methanobacteriota > Methanobacterium)
The steps and any description are KEGG's general ones. This genome's genes are matched to them by orthology.
Class: Genetic Information Processing > Replication and repair

[Genes]
* HYG87_08170: endonuclease MutS2 [K07456]
* HYG87_00500: DEAD/DEAH box helicase [K03657; EC 5.6.2.4]
* HYG87_10820: ATP-dependent helicase [K03657; EC 5.6.2.4]
* HYG87_06315: DHH family phosphoesterase [K07462; EC 3.1.-.-]
* HYG87_10235: DHH family phosphoesterase [K07462; EC 3.1.-.-]
* pcn (HYG87_05770): proliferating cell nuclear antigen (pcna) [K04802]
* HYG87_06150: replication protein A [K07466]
* HYG87_07255: ATP-dependent DNA ligase [K10747; EC 6.5.1.1, 6.5.1.6, 6.5.1.7]
